Organism: Penicillium flavigenum. Proteins placed by automatic annotation (unreviewed entries).

Sub-pathway: UMP from uridine
Step 1 of 1: uridine/cytidine kinase (EC 2.7.1.48). Genes: PENFLA_c059G07783 (A0A1V6SG05)
  uridine + ATP = UMP + ADP + H(+) [RHEA:16825]
  cytidine + ATP = CMP + ADP + H(+) [RHEA:24674]

Pathway: UMP biosynthesis via salvage pathway (pyrimidine metabolism) in Penicillium flavigenum.
